Pathway: Thyroid cancer - Ailuropoda melanoleuca (giant panda)
KEGG pathway aml05216
Organism: Ailuropoda melanoleuca (giant panda) (Eukaryotes > Animals > Mammals > Carnivora)
The steps and any description are KEGG's general ones. This genome's genes are matched to them by orthology.
Class: Human Diseases > Cancer: specific types

Thyroid cancer is the most common endocrine malignancy and accounts for the majority of endocrine cancer- related deaths each year. More than 95% of thyroid carcinomas are derived from follicular cells. Their behavior varies from the indolent growing, well-differentiated papillary and follicular carcinomas (PTC and FTC, respectively) to the extremely aggressive undifferentiated carcinoma (UC). Somatic rearrangements of RET and TRK are almost exclusively found in PTC and may be found in early stages. The most distinctive molecular features of FTC are the prominence of aneuploidy and the high prevalence of RAS mutations and PAX8-PPAR{gamma} rearrangements. p53 seems to play a crucial role in the dedifferentiation process of thyroid carcinoma.

Interactions and regulation (reference wiring, genes placed by orthology)
- Key: -> activation, -| inhibition, => induced expression, =| repressed expression, --- binding, -+- dissociation, ..> indirect effect, -/- lost interaction, ... state change.
- RET/CCDC6/NCOA4 ..> HRAS/KRAS/NRAS
- HRAS/KRAS/NRAS -> BRAF
- BRAF -> MAP2K1/MAP2K2 (phosphorylation)
- MAP2K1/MAP2K2 -> MAPK1/MAPK3 (phosphorylation)
- TPM3/TPR/TFG ..> HRAS/KRAS/NRAS
- PPARG/PAX8 --- RXRA/RXRB/RXRG
- TP53 -/- CDKN1A; GADD45A/GADD45B/GADD45G; BAX; BAK1; DDB2; POLK
- CTNNB1 -+- CDH1/105240970 [CDH1]
- CTNNB1 -> TCF7 group (TCF7, TCF7L1, TCF7L2, LEF1)
- TCF7 group => MYC; CCND1

Genes
- RET (100467317): ret proto-oncogene [K05126; EC 2.7.10.1]
- CCDC6 (100476794): LOW QUALITY PROTEIN: coiled-coil domain-containing protein 6 [K09288]
- NCOA4 (100474916): nuclear receptor coactivator 4 isoform X1 [K09289]
- TPM3 (100482767): tropomyosin alpha-3 chain isoform X7 [K09290]
- TPR (100480868): translocated promoter region, nuclear basket protein [K09291]
- TFG (100466561): protein TFG isoform X1 [K09292]
- HRAS (100473836): GTPase HRas-like [K02833]
- NRAS (100464196): GTPase NRas-like [K07828]
- KRAS (100483919): GTPase KRas-like [K07827]
- BRAF (100469346): v-raf murine sarcoma viral oncogene homolog B1 [K04365; EC 2.7.11.1]
- MAP2K1 (100478039): mitogen-activated protein kinase kinase 1 [K04368; EC 2.7.12.2]
- MAP2K2 (100465700): dual specificity mitogen-activated protein kinase kinase 2-like [K04369; EC 2.7.12.2]
- MAPK1 (100470035): mitogen-activated protein kinase 1-like [K04371; EC 2.7.11.24]
- MAPK3 (100472388): mitogen-activated protein kinase 3-like [K04371; EC 2.7.11.24]
- PAX8 (100480115): paired box protein Pax-8 [K09293]
- PPARG (100482938): peroxisome proliferator-activated receptor gamma isoform X1 [K08530]
- RXRA (100479839): retinoic acid receptor RXR-alpha-like [K08524]
- RXRB (100475696): retinoic acid receptor RXR-beta isoform X2 [K08525]
- RXRG (100475450): retinoic acid receptor RXR-gamma isoform X1 [K08526]
- TP53 (100468516): cellular tumor antigen p53-like [K04451]
- CDKN1A (100484923): cyclin-dependent kinase inhibitor 1-like [K06625]
- GADD45A (100477654): growth arrest and DNA damage-inducible protein GADD45 alpha-like [K04402]
- GADD45B (100482871): growth arrest and DNA damage-inducible protein GADD45 beta-like [K04402]
- GADD45G (100470600): growth arrest and DNA damage-inducible protein GADD45 gamma-like [K04402]
- BAX (100471095): apoptosis regulator BAX-like [K02159]
- BAK1 (100472241): bcl-2 homologous antagonist/killer-like [K14021]
- DDB2 (100479738): DNA damage-binding protein 2-like [K10140]
- POLK (100464732): polymerase (DNA directed) kappa [K03511; EC 2.7.7.7]
- CDH1 (100475573): cadherin-1-like [K05689]
- 105240970: LOW QUALITY PROTEIN: cadherin-1 [K05689]
- CTNNB1 (100477834): catenin beta-1-like [K02105]
- TCF7 (100476528): transcription factor 7-like [K02620]
- TCF7L1 (100480690): transcription factor 7-like 1-like [K04490]
- TCF7L2 (100467719): transcription factor 7-like 2-like [K04491]
- LEF1 (100465982): lymphoid enhancer-binding factor 1 [K04492]
- MYC (100464396): myc proto-oncogene protein-like [K04377]
- CCND1 (100469787): g1/S-specific cyclin-D1-like [K04503]

Related pathways
- PPAR signaling pathway; MAPK signaling pathway; p53 signaling pathway; Wnt signaling pathway; Adherens junction
